One subsystem of EMBL GEMs Enterococcus devriesei DSM 22802, a genome-scale metabolic model of Enterococcus devriesei DSM 22802: 4 reactions and 3 genes.
The model file names no subsystems; reactions are grouped by the subsystem or pathway that their identifiers have in BiGG, VMH, KEGG or MetaCyc, so a group may be only a fragment of its pathway.

1. Hydroxymethylpyrimidine kinase (CTP)
   4-Amino-5-hydroxymethyl-2-methylpyrimidine + CTP -> 4-Amino-2-methyl-5-phosphomethylpyrimidine + CDP + H+  (cytosol)
   Genes: thiD [WP_071862620_1]

2. Hydroxymethylpyrimidine kinase (UTP)
   4-Amino-5-hydroxymethyl-2-methylpyrimidine + UTP -> 4-Amino-2-methyl-5-phosphomethylpyrimidine + H+ + UDP  (cytosol)
   Genes: thiD [WP_071862620_1]

3. Hydroxymethylpyrimidine kinase (GTP)
   4-Amino-5-hydroxymethyl-2-methylpyrimidine + GTP -> 4-Amino-2-methyl-5-phosphomethylpyrimidine + GDP + H+  (cytosol)
   Genes: thiD [WP_071862620_1]

4. Phosphopantothenate-cysteine ligase, EC 6.3.2.5
   D-4'-Phosphopantothenate + CTP + L-Cysteine -> N-((R)-4-Phosphopantothenoyl)-L-cysteine + CDP + H+ + Phosphate  (cytosol)
   Genes: ACWOEV_RS15185 [WP_071863305_1] or coaC [WP_084133314_1]

Genes: thiD, ACWOEV_RS15185, coaC

Subsystem: Vitamins and Cofactor Biosynthesis